# Fructose and mannose metabolism - Saccharobesus litoralis
KEGG pathway cate00051
Organism: Saccharobesus litoralis (Prokaryotes > Bacteria > other Gammaproteobacteria > Saccharobesus)
Projected from a reference pathway through KEGG orthologs, so not all of it need apply to this organism.
Class: Metabolism > Carbohydrate metabolism

[GDP-Man biosynthesis, Man => GDP-Man (module M01015, complete in this genome)]
(1) D-Mannose => D-Mannose 6-phosphate. ATP + D-Mannose <=> ADP + D-Mannose 6-phosphate (R01326, EC 2.7.1.1). Catalysed by hexokinase: C2869_05885.
(2) D-Mannose 6-phosphate <=> D-Mannose 1-phosphate (R01818, EC 5.4.2.8). Catalysed by phosphomannomutase: C2869_10140, C2869_05815.
(3) D-Mannose 1-phosphate => GDP-mannose. GTP + D-Mannose 1-phosphate <=> Diphosphate + GDP-mannose (R00885, EC 2.7.7.13). Catalysed by mannose-1-phosphate guanylyltransferase: C2869_10145.

[Further reactions]
  D-Fructose => D-Fructose 6-phosphate. ATP + D-Fructose <=> ADP + D-Fructose 6-phosphate (R00760, EC 2.7.1.1, 2.7.1.4). Catalysed by hexokinase: C2869_05885; fructokinase: C2869_22395.
  D-Fructose 6-phosphate => D-Fructose 1,6-bisphosphate. ATP + D-Fructose 6-phosphate <=> ADP + D-Fructose 1,6-bisphosphate (R00756, EC 2.7.1.11). Catalysed by 6-phosphofructokinase 1: C2869_13270.
  D-Fructose 1,6-bisphosphate => D-Fructose 6-phosphate. D-Fructose 1,6-bisphosphate + H2O <=> D-Fructose 6-phosphate + Orthophosphate (R00762, EC 3.1.3.11). Catalysed by fructose-1,6-bisphosphatase I: C2869_02755, C2869_06295.
  D-Fructose 1,6-bisphosphate <=> D-Glyceraldehyde 3-phosphate. D-Fructose 1,6-bisphosphate <=> Glycerone phosphate + D-Glyceraldehyde 3-phosphate (R01068, EC 4.1.2.13). Catalysed by fructose-bisphosphate aldolase, class II: C2869_02760, C2869_03855.
  D-Glyceraldehyde 3-phosphate <=> Glycerone phosphate (R01015, EC 5.3.1.1). Catalysed by triosephosphate isomerase (TIM): C2869_06760, C2869_11830, C2869_02765.
  D-Fructose 1-phosphate <=> Glycerone phosphate + D-Glyceraldehyde (R02568, EC 4.1.2.13). Catalysed by fructose-bisphosphate aldolase, class II: C2869_02760, C2869_03855.
  (Alginate)n <=> Oligouronide with 4-deoxy-alpha-L-erythro-hex-4-enopyranuronosyl group (R03706, EC 4.2.2.3). Catalysed by poly(beta-D-mannuronate) lyase: C2869_07275, C2869_02780.
  1,4-beta-D-Mannan => D-Mannose. 1,4-beta-D-Mannan + (n-1) H2O <=> n D-Mannose (R01332, EC 3.2.1.78). Catalysed by mannan endo-1,4-beta-mannosidase: C2869_05795, C2869_05895.
  Fructan => D-Fructose. Fructan(n+1) + H2O <=> D-Fructose + Fructan(n) (R00879, EC 3.2.1.80). Catalysed by fructan beta-fructosidase: C2869_03425.
  L-Rhamnose <=> L-Rhamnulose (R02437, EC 5.3.1.14). Catalysed by L-rhamnose isomerase: rhaA (C2869_06305); L-rhamnose isomerase / sugar isomerase: rhaI (C2869_03860).
  alpha-D-Glucose <=> D-Fructose (R00878, EC 5.3.1.5). Catalysed by xylose isomerase: xylA (C2869_19350).
  L-Fuculose 1-phosphate => (S)-Lactaldehyde + Glycerone phosphate. L-Fuculose 1-phosphate <=> Glycerone phosphate + (S)-Lactaldehyde (R02262, EC 4.1.2.17). Catalysed by L-fuculose-phosphate aldolase: C2869_02550.
  L-Fucose => L-Fucono-1,5-lactone. L-Fucose + NAD+ <=> L-Fucono-1,5-lactone + NADH + H+ (R08926, EC 1.1.1.122). Catalysed by D-threo-aldose 1-dehydrogenase: C2869_18240.
  L-Fucono-1,5-lactone => L-Fuconate. L-Fucono-1,5-lactone + H2O <=> L-Fuconate (R10689, EC 3.1.1.120). Catalysed by L-fucono-1,5-lactonase: C2869_16035.

[Compounds on the reference map, across all species]
D-Fructose 6-phosphate; D-Fructose; GDP-mannose; Glycerone phosphate; D-Glyceraldehyde 3-phosphate; D-Mannose; (S)-Lactate; L-Sorbose; alpha-D-Glucose; D-Mannose 6-phosphate; GDP-L-fucose; D-Fructose 1,6-bisphosphate; Mannitol; (S)-Lactaldehyde; Mannan; L-Rhamnose; D-Glyceraldehyde; D-Mannose 1-phosphate; D-Mannitol 1-phosphate; beta-D-Fructose 2,6-bisphosphate; D-Sorbitol; L-Rhamnulose; GDP-D-mannuronate; L-Fucose; D-Fructose 1-phosphate; Sorbitol 6-phosphate; L-Fuculose 1-phosphate; L-Rhamnulose 1-phosphate; GDP-4-dehydro-6-deoxy-D-mannose; Fructan; D-Allose; L-Fuconate; L-Fuculose; (Alginate)n; L-Rhamnonate; L-Rhamnofuranose; 1,4-beta-D-Mannan; Sorbose 1-phosphate; D-Allose 6-phosphate; GDP-6-deoxy-D-talose; L-Fucose 1-phosphate; L-Rhamnono-1,4-lactone; GDP-6-deoxy-D-mannose; beta-D-Fructose 2-phosphate; 2-Dehydro-3-deoxy-L-fuconate; 2-Dehydro-3-deoxy-L-rhamnonate; (beta-D-Mannuronate)n; Oligouronide with 4-deoxy-alpha-L-erythro-hex-4-enopyranuronosyl group; ADP-mannose; 2-(alpha-D-Mannosyl)-3-phosphoglycerate; 2-O-(alpha-D-Mannosyl)-D-glycerate; L-Fucono-1,5-lactone; D-Allulose 6-phosphate; 2,4-Diketo-3-deoxy-L-fuconate; beta-L-Fucopyranose

[Modules complete in this genome]
  GDP-Man biosynthesis, Man => GDP-Man (M01015)

[Related pathways]
  Glycolysis / Gluconeogenesis; Galactose metabolism; Ascorbate and aldarate metabolism; Amino sugar and nucleotide sugar metabolism; Pyruvate metabolism
